beta-Alanine metabolism - Methanosalsum zhilinae
KEGG pathway mzh00410
Organism: Methanosalsum zhilinae (Prokaryotes > Archaea > Methanobacteriota > Methanosalsum)
The steps and any description are KEGG's general ones. This genome's genes are matched to them by orthology.
Class: Metabolism > Metabolism of other amino acids

Reactions:
beta-Alanine => D-4'-Phosphopantothenate. ATP + (R)-4-Phosphopantoate + beta-Alanine <=> AMP + Diphosphate + D-4'-Phosphopantothenate (R09379, EC 6.3.2.36). Catalysed by 4-phosphopantoate---beta-alanine ligase: Mzhil_0498.
L-Aspartate => beta-Alanine. L-Aspartate <=> beta-Alanine + CO2 (R00489, EC 4.1.1.11). Catalysed by tyrosine decarboxylase / aspartate 1-decarboxylase: Mzhil_2025.
3-Aminopropanal => beta-Alanine. 3-Aminopropanal + NAD+ + H2O <=> beta-Alanine + NADH + H+ (R00904, EC 1.2.1.3). Catalysed by aldehyde dehydrogenase (NAD+): Mzhil_0364.
4-Aminobutyraldehyde => 4-Aminobutanoate. 4-Aminobutyraldehyde + NAD+ + H2O <=> 4-Aminobutanoate + NADH + H+ (R02549, EC 1.2.1.3). Catalysed by aldehyde dehydrogenase (NAD+): Mzhil_0364.
